Phylloquinone biosynthesis

Organism: Vigna angularis
Source: Plant Reactome R-VAN-1119498; GO: phylloquinone biosynthetic process (GO:0042372)

Inferred computationally, by protein orthology, from the curated rice pathway; names of forms and residue numbers follow that pathway's proteins.

Part of: Cofactor biosyntheses

Steps (the source gives no order):

Step 1. isochorismate synthase, plastid
Inputs: CRSM
Outputs: isochorismate
Location: plastid stroma
Enzyme or catalyst: Homologues of isochorismate synthase 1 (LOC_OS09G19734.1), isochorismate synthase activity (EC 5.4.4.2)
Where:
  CRSM = chorismic acid
  isochorismate = isochorismic acid
  Homologues of isochorismate synthase 1 (LOC_OS09G19734.1) = any of LR48_Vigan03g026800, LOC108341091, LR48_Vigan01g102500

Step 2. 4-(2'-carboxyphenyl)-4-oxobutyryl-CoA->coenzyme A+1,4-dihydroxy-2-naphthoate
Inputs: 4-(2'-carboxyphenyl)-4-oxobutyryl-CoA [cytoplasm]
Outputs: CoA-SH [plastid stroma] + 1,4-dihydroxy-2-naphthoate [plastid stroma]
Enzyme or catalyst: LR48_Vigan01g121300 [plastid stroma]
Where:
  CoA-SH = coenzyme A(4-)
  1,4-dihydroxy-2-naphthoate = 1,4-dihydroxy-2-naphthoic acid

Participating genes (4): LOC108341091, LR48_Vigan01g102500, LR48_Vigan01g121300, LR48_Vigan03g026800